Pathway: Protein export - Luteolibacter luteus
KEGG pathway luo03060
Organism: Luteolibacter luteus (Prokaryotes > Bacteria > Verrucomicrobiota > Luteolibacter)
Genes are placed on KEGG's reference pathway by orthology. The organism may not use every step.
Class: Genetic Information Processing > Folding, sorting and degradation

The protein export is the active transport of proteins from the cytoplasm to the exterior of the cell, or to the periplasmic compartment in Gram-negative bacteria. The sec dependent pathway is the general protein export system that transports newly synthesized proteins into or across the cell membrane. The translocation channel is formed from a conserved trimeric membrane protein complex, called the Sec61/SecY complex. The twin-arginine translocation (Tat) pathway is another protein transport system that transports folded proteins in bacteria, archaea, and chloroplasts. Many Tat systems comprise three functionally different membrane proteins, TatA, TatB, and TatC, but TatA and TatE seem to have overlapping functions, with TatA having by far the more important role.

## Genes
  secY (HHL09_09630): preprotein translocase subunit SecY [K03076]
  HHL09_17615: preprotein translocase subunit SecE [K03073]
  secG (HHL09_16560): preprotein translocase subunit SecG [K03075]
  secD (HHL09_01695): protein translocase subunit SecD [K12257]
  yajC (HHL09_01690): preprotein translocase subunit YajC [K03210]
  yidC (HHL09_07425): membrane protein insertase YidC [K03217]
  secA (HHL09_23815): preprotein translocase subunit SecA [K03070; EC 7.4.2.8]
  ffh (HHL09_02080): signal recognition particle protein [K03106; EC 3.6.5.4]
  ftsY (HHL09_23325): signal recognition particle-docking protein FtsY [K03110]
  HHL09_25310: twin-arginine translocase TatA/TatE family subunit [K03116]
  tatC (HHL09_20435): twin-arginine translocase subunit TatC [K03118]
  lepB (HHL09_14250): signal peptidase I [K03100; EC 3.4.21.89]
  HHL09_13985: signal peptidase II [K03101; EC 3.4.23.36]
